Organism: Miscanthus sinensis
Source: MapMan bin assignment (PLAZA 5.0)

E1 subcomplex (5):
Misin01G135100 Misin12G016500 Misin11G007400 Misin14G165500 Misin15G185100

Dihydrolipoamide acetyltransferase component E2 (6):
Misin07G305800 Misin03G169600 Misin13G111100 Misin15G058400 Misin04G181700 Misin14G056400

Dihydrolipoamide component E3 (3):
Misin17G065700, Misin16G060400, Misin05G148700

MapMan bin: Lipid metabolism > fatty acid biosynthesis > acetyl-CoA generation > plastidial pyruvate dehydrogenase complex
Identifier: 5.1.2.2
Parent bin: Lipid metabolism > fatty acid biosynthesis > acetyl-CoA generation
Child terms with annotated genes: Lipid metabolism > fatty acid biosynthesis > acetyl-CoA generation > plastidial pyruvate dehydrogenase complex > E1 pyruvate dehydrogenase subcomplex (5); Lipid metabolism > fatty acid biosynthesis > acetyl-CoA generation > plastidial pyruvate dehydrogenase complex > dihydrolipoamide acetyltransferase component E2 (6); Lipid metabolism > fatty acid biosynthesis > acetyl-CoA generation > plastidial pyruvate dehydrogenase complex > dihydrolipoamide dehydrogenase component E3 (3)
